L-arginine biosynthesis in Ceratitis capitata

Class: Amino-acid biosynthesis. Proteins placed by automatic annotation (unreviewed entries).

Sub-pathway: L-arginine from L-ornithine and carbamoyl phosphate
Step 2 of 3: argininosuccinate synthase (EC 6.3.4.5). Genes: ASSY (W8CDU4)
  L-citrulline + L-aspartate + ATP = 2-(N(omega)-L-arginino)succinate + AMP + diphosphate + H(+) [RHEA:10932]
